MapMan bin: Protein homeostasis > protein quality control > cytosolic  Hsp70 chaperone system > chaperone (Hsp70)
Species: Lactuca sativa
Database: MapMan bin assignment (PLAZA 5.0)
Identifier: 19.1.5.1
Parent bin: Protein homeostasis > protein quality control > cytosolic  Hsp70 chaperone system

Genes assigned to this bin (11):
Lsat_1_v5_gn_2_116640, Lsat_1_v5_gn_5_89440, Lsat_1_v5_gn_8_15681, Lsat_1_v5_gn_8_78000, Lsat_1_v5_gn_8_78021, Lsat_1_v5_gn_8_78100, Lsat_1_v5_gn_8_78141, Lsat_1_v5_gn_9_22920, Lsat_1_v5_gn_9_34760, Lsat_1_v5_gn_9_65381, Lsat_1_v5_gn_9_81121
